Organism: Oryza nivara
Source: PlantRegMap
Method: promoter scan with the factor's binding motif, no further support

Genes with the motif in their promoter (113):
EPlONIG00000000589, EPlONIG00000000726, EPlONIG00000000824, EPlONIG00000000898, EPlONIG00000001838, ONIVA01G01620, ONIVA01G02400, ONIVA01G06190, ONIVA01G07560, ONIVA01G09010, ONIVA01G15630, ONIVA01G15790, ONIVA01G17630, ONIVA01G17640, ONIVA01G21810, ONIVA01G27160, ONIVA01G27350, ONIVA01G38150, ONIVA01G40890, ONIVA01G42940, ONIVA01G43460, ONIVA01G51470, ONIVA02G01710, ONIVA02G08550, ONIVA02G30210,
ONIVA02G33260, ONIVA02G34090, ONIVA02G34100, ONIVA02G38090, ONIVA02G39280, ONIVA02G39750, ONIVA03G01490, ONIVA03G01700, ONIVA03G04080, ONIVA03G13590, ONIVA03G16830, ONIVA03G22240, ONIVA03G34180, ONIVA03G34190, ONIVA03G35310, ONIVA03G42240, ONIVA04G03700, ONIVA04G04240, ONIVA04G06000, ONIVA04G11410, ONIVA04G13640, ONIVA04G22350, ONIVA04G26760, ONIVA04G29750, ONIVA05G02450,
ONIVA05G07030, ONIVA05G12900, ONIVA05G16550, ONIVA05G17230, ONIVA05G21570, ONIVA05G23140, ONIVA05G23300, ONIVA05G23360, ONIVA05G23370, ONIVA05G23770, ONIVA05G23920, ONIVA05G24080, ONIVA05G24440, ONIVA05G28230, ONIVA06G04740, ONIVA06G05340, ONIVA06G07820, ONIVA06G08560, ONIVA06G12100, ONIVA06G13480, ONIVA06G23160, ONIVA06G27520, ONIVA06G28240, ONIVA06G30120, ONIVA07G05640,
ONIVA07G06300, ONIVA07G13620, ONIVA07G15500, ONIVA07G15990, ONIVA07G18310, ONIVA07G19070, ONIVA07G20390, ONIVA08G02050, ONIVA08G03910, ONIVA08G04940, ONIVA08G09380, ONIVA08G11000, ONIVA08G11210, ONIVA08G14870, ONIVA08G19080, ONIVA08G19170, ONIVA08G26580, ONIVA09G00320, ONIVA09G08410, ONIVA09G16330, ONIVA09G17090, ONIVA10G07410, ONIVA10G11920, ONIVA10G17360, ONIVA10G18620,
ONIVA10G20050, ONIVA11G00960, ONIVA11G01280, ONIVA11G01710, ONIVA11G05480, ONIVA11G09560, ONIVA11G09570, ONIVA11G17470, ONIVA12G01230, ONIVA12G05690, ONIVA12G15130, ONIVA12G18590, ONIVA12G18600

Regulon: ONIVA04G23030 targets
